L-alanine degradation via transaminase pathway in Colletotrichum spinosum

Class: Amino-acid degradation. Proteins placed by automatic annotation (unreviewed entries).

Other members. Genes: C8035_v000566 (A0A4R8QIX8)
